One subsystem of AGORA2 Eisenbergiella tayi ERR1022439, a genome-scale metabolic model of Eisenbergiella tayi ERR1022439, version 2.01: 31 reactions and 44 genes.

1. 6-phospho-beta-glucosidase, EC 3.2.1.86
   H2O + Salicin 6-phosphate -> 2-(Hydroxymethyl)phenol + D-Glucose 6-phosphate  (cytosol)
   Genes: ERR1022439.contigs.RAST.CDS.541
   MetaNetX MNXR68225

2. alpha-D-Glucose 6-phosphate ketol-isomerase, EC 5.3.1.9
   D-Glucose 6-phosphate <-> beta-D-glucose 6-phosphate  (cytosol)
   Genes: ERR1022439.contigs.RAST.CDS.338
   MetaNetX MNXR69084

3. beta-D-Glucose 6-phosphate ketol-isomerase, EC 5.3.1.9
   beta-D-glucose 6-phosphate <-> D-Fructose 6-phosphate  (cytosol)
   Genes: ERR1022439.contigs.RAST.CDS.338
   MetaNetX MNXR82946

4. Phosphofructokinase, EC 2.7.1.11
   ATP + D-Fructose 6-phosphate -> ADP + D-Fructose 1,6-bisphosphate + H+  (cytosol)
   Genes: ERR1022439.contigs.RAST.CDS.595 or ERR1022439.contigs.RAST.CDS.38 or ERR1022439.contigs.RAST.CDS.3761
   MetaNetX MNXR102507

5. Fructose-Bisphosphate Aldolase, EC 4.1.2.13
   D-Fructose 1,6-bisphosphate <-> Dihydroxyacetone phosphate + Glyceraldehyde 3-phosphate  (cytosol)
   Genes: (ERR1022439.contigs.RAST.CDS.7249 or ERR1022439.contigs.RAST.CDS.2912 or ERR1022439.contigs.RAST.CDS.5742 or ERR1022439.contigs.RAST.CDS.5939) or ERR1022439.contigs.RAST.CDS.723
   Rhea 14732; KEGG R01068; MetaNetX MNXR99459

6. Triose-Phosphate Isomerase, EC 5.3.1.1
   Dihydroxyacetone phosphate <-> Glyceraldehyde 3-phosphate  (cytosol)
   Genes: ERR1022439.contigs.RAST.CDS.5446
   KEGG R01015; MetaNetX MNXR104918

7. Glyceraldehyde-3-Phosphate Dehydrogenase, EC 1.2.1.12, 1.2.1.59
   Glyceraldehyde 3-phosphate + NAD+ + phosphate <-> 3-Phospho-D-glyceroyl phosphate + H+ + NADH  (cytosol)
   Genes: ERR1022439.contigs.RAST.CDS.5444
   Rhea 10303; KEGG R01061; MetaNetX MNXR100040

8. Acylphosphatase, EC 3.6.1.7
   3-Phospho-D-glyceroyl phosphate + H2O -> 3-Phospho-D-glycerate + H+ + phosphate  (cytosol)
   Genes: ERR1022439.contigs.RAST.CDS.4501
   KEGG R01515; MetaNetX MNXR95410

9. Phosphoglycerate Kinase, EC 2.7.2.3
   3-Phospho-D-glycerate + ATP <-> 3-Phospho-D-glyceroyl phosphate + ADP  (cytosol)
   Genes: ERR1022439.contigs.RAST.CDS.5445
   Rhea 14804; KEGG R01512; MetaNetX MNXR102538

10. Phosphoglycerate Mutase, EC 5.4.2.1, 5.4.2.11, 5.4.2.12
   D-Glycerate 2-phosphate <-> 3-Phospho-D-glycerate  (cytosol)
   Genes: ERR1022439.contigs.RAST.CDS.2326 or ERR1022439.contigs.RAST.CDS.5523
   Rhea 15904; KEGG R01518; MetaNetX MNXR102547

11. Fructose-Bisphosphatase, EC 3.1.3.11
   D-Fructose 1,6-bisphosphate + H2O -> D-Fructose 6-phosphate + phosphate  (cytosol)
   Genes: ERR1022439.contigs.RAST.CDS.6789
   MetaNetX MNXR99465

12. Glucose-6-Phosphate Isomerase, EC 5.3.1.9
   D-Glucose 6-phosphate <-> D-Fructose 6-phosphate  (cytosol)
   Genes: ERR1022439.contigs.RAST.CDS.338
   MetaNetX MNXR102535

13. Salicin 6 phosphate glucohydrolase, EC 3.2.1.86
   H2O + Salicin 6-phosphate -> 2-(Hydroxymethyl)phenol + beta-D-glucose 6-phosphate  (cytosol)
   Genes: ERR1022439.contigs.RAST.CDS.541
   MetaNetX MNXR54928

14. Arbutin 6-phosphate glucohydrolase, EC 3.2.1.86
   Arbutin 6-phosphate + H2O -> D-Glucose 6-phosphate + Hydroquinone  (cytosol)
   Genes: ERR1022439.contigs.RAST.CDS.541
   MetaNetX MNXR80352

15. Arbutin 6-phosphate glucohydrolase, EC 3.2.1.86
   Arbutin 6-phosphate + H2O -> beta-D-glucose 6-phosphate + Hydroquinone  (cytosol)
   Genes: ERR1022439.contigs.RAST.CDS.541
   MetaNetX MNXR79708

16. alcohol dehydrogenase (ethanol), EC 1.1.1.1, 1.1.1.71
   Ethanol + NAD+ <-> Acetaldehyde + H+ + NADH  (cytosol)
   Genes: ERR1022439.contigs.RAST.CDS.2982 or ERR1022439.contigs.RAST.CDS.2023 or ERR1022439.contigs.RAST.CDS.3800 or ERR1022439.contigs.RAST.CDS.3799 or ERR1022439.contigs.RAST.CDS.5291 or ERR1022439.contigs.RAST.CDS.6725
   Rhea 25293; KEGG R00754; MetaNetX MNXR95725

17. Aldehyde Dehydrogenase (Acetaldehyde, NAD), EC 1.2.1.3, 1.2.1.5
   Acetaldehyde + H2O + NAD+ -> Acetate + 2 H+ + NADH  (cytosol)
   Genes: ERR1022439.contigs.RAST.CDS.3153 or ERR1022439.contigs.RAST.CDS.5784
   Rhea 25297; KEGG R00710; MetaNetX MNXR95749

18. 6-phospho-beta-glucosidase, EC 3.2.1.86
   6-Phospho-beta-D-glucosyl-(1,4)-D-glucose + H2O -> D-Glucose 6-phosphate + D-glucose  (cytosol)
   Genes: ERR1022439.contigs.RAST.CDS.541
   MetaNetX MNXR93692

19. aldose 1-epimerase (glucose), reversible, EC 5.1.3.3
   beta D-glucose <-> D-glucose  (cytosol)
   Genes: ERR1022439.contigs.RAST.CDS.5744 or ERR1022439.contigs.RAST.CDS.34
   MetaNetX MNXR93728

20. Hexokinase (D-Glucose:ATP), EC 2.7.1.1, 2.7.1.2
   ATP + D-glucose -> ADP + D-Glucose 6-phosphate + H+  (cytosol)
   Genes: ERR1022439.contigs.RAST.CDS.6537 or ERR1022439.contigs.RAST.CDS.2900 or ERR1022439.contigs.RAST.CDS.7243
   Rhea 17828; KEGG R00299; MetaNetX MNXR100612

21. Enolase, EC 4.2.1.11
   D-Glycerate 2-phosphate <-> H2O + Phosphoenolpyruvate  (cytosol)
   Genes: ERR1022439.contigs.RAST.CDS.3039 or ERR1022439.contigs.RAST.CDS.5527
   Rhea 10167; KEGG R00658; MetaNetX MNXR97932

22. Pyruvate Kinase, EC 2.7.1.40
   ADP + H+ + Phosphoenolpyruvate -> ATP + Pyruvate  (cytosol)
   Genes: ERR1022439.contigs.RAST.CDS.2052 or ERR1022439.contigs.RAST.CDS.2051
   Rhea 18160; KEGG R00200; MetaNetX MNXR103371

23. L-Lactate Dehydrogenase, EC 1.1.1.27
   L-lactate + NAD+ <-> H+ + NADH + Pyruvate  (cytosol)
   Genes: ERR1022439.contigs.RAST.CDS.3038 or ERR1022439.contigs.RAST.CDS.4642
   Rhea 23447; KEGG R00703; MetaNetX MNXR101040

24. Pyruvate,phosphate dikinase., EC 2.7.9.1
   ATP + phosphate + Pyruvate -> AMP + H+ + Phosphoenolpyruvate + Diphosphate  (cytosol)
   Genes: ERR1022439.contigs.RAST.CDS.6048
   MetaNetX MNXR4389

25. phosphoenolpyruvate synthase, EC 2.7.9.2
   ATP + H2O + Pyruvate -> AMP + 2 H+ + Phosphoenolpyruvate + phosphate  (cytosol)
   Genes: ERR1022439.contigs.RAST.CDS.6827 or ERR1022439.contigs.RAST.CDS.6826
   MetaNetX MNXR4414

26. fructose-1-phosphate kinase, EC 2.7.1.56
   ATP + D-Fructose 1-phosphate -> ADP + D-Fructose 1,6-bisphosphate + H+  (cytosol)
   Genes: unknown gene and ERR1022439.contigs.RAST.CDS.2598
   MetaNetX MNXR2301

27. glucose-1-phosphate adenylyltransferase, EC 2.7.7.27
   ATP + D-Glucose 1-phosphate + H+ -> ADP alpha-D-glucoside(2-) + Diphosphate  (cytosol)
   Genes: (ERR1022439.contigs.RAST.CDS.1781 or ERR1022439.contigs.RAST.CDS.1782) and unknown gene
   MetaNetX MNXR33815

28. ATPD-glucose 6-phosphotransferase, EC 2.7.1.1
   ATP + beta D-glucose -> ADP + beta-D-glucose 6-phosphate + H+  (cytosol)
   Genes: ERR1022439.contigs.RAST.CDS.6537 or ERR1022439.contigs.RAST.CDS.2900 or ERR1022439.contigs.RAST.CDS.7243
   MetaNetX MNXR5673

29. pyruvate dehydrogenase (dihydrolipoamide dehydrogenase), EC 1.8.1.4
   dihydrolipoamide + NAD+ -> H+ + lipoamide + NADH  (cytosol)
   Genes: ERR1022439.contigs.RAST.CDS.7222 or ERR1022439.contigs.RAST.CDS.3843
   MetaNetX MNXR55548

30. Phosphofructokinase, EC 2.7.1.11
   ATP + D-Tagatose 6-phosphate -> ADP + H+ + D-Tagatose 1,6-biphosphate  (cytosol)
   Genes: (unknown gene and ERR1022439.contigs.RAST.CDS.2598) or (ERR1022439.contigs.RAST.CDS.38 or ERR1022439.contigs.RAST.CDS.595 or ERR1022439.contigs.RAST.CDS.3761)
   MetaNetX MNXR4173

31. D-Glyceraldehyde:NAD+ Oxidoreductase Ec:1.2.1.3
   D-Glyceraldehyde + H2O + NAD+ <-> D-glycerate + 2 H+ + NADH  (cytosol)
   Genes: ERR1022439.contigs.RAST.CDS.5784 or ERR1022439.contigs.RAST.CDS.3153
   MetaNetX MNXR2740

Genes: ERR1022439.contigs.RAST.CDS.541, ERR1022439.contigs.RAST.CDS.4501, ERR1022439.contigs.RAST.CDS.2982, ERR1022439.contigs.RAST.CDS.2023, ERR1022439.contigs.RAST.CDS.3800, ERR1022439.contigs.RAST.CDS.3799, ERR1022439.contigs.RAST.CDS.5291, ERR1022439.contigs.RAST.CDS.6725, ERR1022439.contigs.RAST.CDS.3153, ERR1022439.contigs.RAST.CDS.5784, ERR1022439.contigs.RAST.CDS.3039, ERR1022439.contigs.RAST.CDS.5527, ERR1022439.contigs.RAST.CDS.7249, ERR1022439.contigs.RAST.CDS.2912, ERR1022439.contigs.RAST.CDS.5742, ERR1022439.contigs.RAST.CDS.5939, ERR1022439.contigs.RAST.CDS.723, ERR1022439.contigs.RAST.CDS.6789, ERR1022439.contigs.RAST.CDS.2598, ERR1022439.contigs.RAST.CDS.338, ERR1022439.contigs.RAST.CDS.5744, ERR1022439.contigs.RAST.CDS.34, ERR1022439.contigs.RAST.CDS.5444, ERR1022439.contigs.RAST.CDS.1781, ERR1022439.contigs.RAST.CDS.1782, ERR1022439.contigs.RAST.CDS.6537, ERR1022439.contigs.RAST.CDS.2900, ERR1022439.contigs.RAST.CDS.7243, ERR1022439.contigs.RAST.CDS.3038, ERR1022439.contigs.RAST.CDS.4642, ERR1022439.contigs.RAST.CDS.7222, ERR1022439.contigs.RAST.CDS.3843, ERR1022439.contigs.RAST.CDS.595, ERR1022439.contigs.RAST.CDS.38, ERR1022439.contigs.RAST.CDS.3761, ERR1022439.contigs.RAST.CDS.5445, ERR1022439.contigs.RAST.CDS.2326, ERR1022439.contigs.RAST.CDS.5523, ERR1022439.contigs.RAST.CDS.6048, ERR1022439.contigs.RAST.CDS.6827, ERR1022439.contigs.RAST.CDS.6826, ERR1022439.contigs.RAST.CDS.2052, ERR1022439.contigs.RAST.CDS.2051, ERR1022439.contigs.RAST.CDS.5446

Subsystem: Glycolysis/gluconeogenesis